# Coenzyme metabolism > molybdenum cofactor biosynthesis

Organism: Oryza brachyantha
Source: MapMan bin assignment (PLAZA 5.0)

Coenzyme metabolism > molybdenum cofactor biosynthesis > precursor Z biosynthesis (2):
LOC102704020 LOC102709833

Coenzyme metabolism > molybdenum cofactor biosynthesis > molybdopterin biosynthesis (3):
- MOCS3
- OB02G28260
- OB07G25200

Coenzyme metabolism > molybdenum cofactor biosynthesis > molybdenum ion insertion (1):
- OB04G35350

Coenzyme metabolism > molybdenum cofactor biosynthesis > modification (1):
LOC102708066

Identifier: 7.1
Parent bin: Coenzyme metabolism
Child terms with annotated genes: Coenzyme metabolism > molybdenum cofactor biosynthesis > precursor Z biosynthesis (2); Coenzyme metabolism > molybdenum cofactor biosynthesis > molybdopterin biosynthesis (3); Coenzyme metabolism > molybdenum cofactor biosynthesis > molybdenum ion insertion (1); Coenzyme metabolism > molybdenum cofactor biosynthesis > modification (1)
